Pathway: Nitrogen metabolism - Metapseudomonas resinovorans
KEGG pathway pre00910
Organism: Metapseudomonas resinovorans (Prokaryotes > Bacteria > other Gammaproteobacteria > Metapseudomonas)
The steps and any description are KEGG's general ones. This genome's genes are matched to them by orthology.
Class: Metabolism > Energy metabolism

[Reactions]
* Nitrite => Ammonia. Ammonia + 3 NAD+ + 2 H2O <=> Nitrite + 3 NADH + 3 H+ (R00787, EC 1.7.1.15). Catalysed by nitrite reductase (NADH) large subunit: PCA10_37080, nirB (PCA10_40890); nitrite reductase (NADH) small subunit: nirD (PCA10_40880).
* Carbamoyl phosphate => Carbamate. ATP + Carbamate <=> ADP + Carbamoyl phosphate (R01395, EC 2.7.2.2). Catalysed by carbamate kinase: arcC (PCA10_53920).
* Ammonia => L-Glutamine. ATP + L-Glutamate + Ammonia <=> ADP + Orthophosphate + L-Glutamine (R00253, EC 6.3.1.2). Catalysed by glutamine synthetase: spuI (PCA10_02280), spuB (PCA10_02300), puuA (PCA10_05020), PCA10_14280, puuA (PCA10_15510), PCA10_32550, puuA (PCA10_39020), PCA10_40560, PCA10_49590, glnA (PCA10_53350), puuA (PCA10_56130).
* L-Glutamate <=> Ammonia. L-Glutamate + NAD+ + H2O <=> 2-Oxoglutarate + Ammonia + NADH + H+ (R00243, EC 1.4.1.2). Catalysed by glutamate dehydrogenase: gdhB (PCA10_20570).
* L-Glutamate <=> Ammonia. L-Glutamate + NADP+ + H2O <=> 2-Oxoglutarate + Ammonia + NADPH + H+ (R00248, EC 1.4.1.13, 1.4.1.4). Catalysed by glutamate dehydrogenase (NADP+): gdhA (PCA10_09090); glutamate synthase (NADPH) large chain: gltB (PCA10_52570); glutamate synthase (NADPH) small chain: gltD (PCA10_52560).
* L-Glutamine => L-Glutamate. 2 L-Glutamate + NADP+ <=> L-Glutamine + 2-Oxoglutarate + NADPH + H+ (R00114, EC 1.4.1.13). Catalysed by glutamate synthase (NADPH) large chain: gltB; glutamate synthase (NADPH) small chain: gltD.
* CO2 => HCO3-. HCO3- + H+ <=> CO2 + H2O (R10092, EC 4.2.1.1). Catalysed by carbonic anhydrase: cynT (PCA10_00480), PCA10_20560, cynT (PCA10_48470).
* 2-Nitropropane => Nitrite. Ethylnitronate + Oxygen + Reduced FMN <=> Acetaldehyde + Nitrite + FMN + H2O (R00025, EC 1.13.12.16). Catalysed by nitronate monooxygenase: PCA10_05680, PCA10_26000.

[Other genes on the map]
* nasA (PCA10_37060): nitrate transporter [K02575]
